Valine, leucine and isoleucine degradation in Aeromonas bestiarum
Subsystem of Aeromonas_bestiarum_S27_bc27_testmultiplegenomes (TheMEMOLab/SalmonMicrobialGenomeAtlas_SMGA), a genome-scale metabolic model of Aeromonas bestiarum. It holds 17 reactions and 19 genes.
The model file names no subsystems; reactions are grouped by the subsystem or pathway that their identifiers have in BiGG, VMH, KEGG or MetaCyc, so a group may be only a fragment of its pathway.

- Acetyl-CoA + Propanoyl-CoA ⇌ CoA + 2-Methyl-3-acetoacetyl-CoA in the cytosol. acetyl CoA propanoyl CoA 2 C acetyltransferase (EC 2.3.1.16, 2.3.1.9), encoded by Aeromonas_bestiarum_S27_bc27__testmultiplegenomes.RAST.CDS.3203 or Aeromonas_bestiarum_S27_bc27__testmultiplegenomes.RAST.CDS.665 or Aeromonas_bestiarum_S27_bc27__testmultiplegenomes.RAST.CDS.562.
- NAD+ + (S)-3-Hydroxy-2-methylbutyryl-CoA ⇌ H+ + NADH + 2-Methyl-3-acetoacetyl-CoA in the cytosol. 2S 3S 3 hydroxy 2 methylbutanoyl CoA NAD plus oxidoreductase (EC 1.1.1.178, 1.1.1.35), encoded by Aeromonas_bestiarum_S27_bc27__testmultiplegenomes.RAST.CDS.563 or Aeromonas_bestiarum_S27_bc27__testmultiplegenomes.RAST.CDS.3204.
- 2-Oxoglutarate + L-Leucine ⇌ L-Glutamate + 4-Methyl-2-oxopentanoate in the cytosol. L Leucine 2 oxoglutarate aminotransferase (EC 2.6.1.42, 2.6.1.6, 2.6.1.67), encoded by Aeromonas_bestiarum_S27_bc27__testmultiplegenomes.RAST.CDS.3244.
- H+ + Thiamine diphosphate + 4-Methyl-2-oxopentanoate → CO2 + 3-Methyl-1-hydroxybutyl-TPP in the cytosol. R07601 (EC 1.2.4.4), encoded by Aeromonas_bestiarum_S27_bc27__testmultiplegenomes.RAST.CDS.1465 and Aeromonas_bestiarum_S27_bc27__testmultiplegenomes.RAST.CDS.1467.
- 2-Oxoglutarate + L-Valine ⇌ L-Glutamate + 3-Methyl-2-oxobutanoate in the cytosol. L Valine 2 oxoglutarate aminotransferase (EC 2.6.1.42, 2.6.1.6), encoded by Aeromonas_bestiarum_S27_bc27__testmultiplegenomes.RAST.CDS.3244.
- H+ + Thiamine diphosphate + 3-Methyl-2-oxobutanoate → CO2 + 2m1hptpp in the cytosol. R07599 (EC 1.2.4.4), encoded by Aeromonas_bestiarum_S27_bc27__testmultiplegenomes.RAST.CDS.1467 and Aeromonas_bestiarum_S27_bc27__testmultiplegenomes.RAST.CDS.1465.
- Lipoamide + 2m1hptpp ⇌ Thiamine diphosphate + S-(2-Methylpropanoyl)-dihydrolipoamide in the cytosol. R07600 (EC 1.2.4.4), encoded by Aeromonas_bestiarum_S27_bc27__testmultiplegenomes.RAST.CDS.1465 and Aeromonas_bestiarum_S27_bc27__testmultiplegenomes.RAST.CDS.1467.
- Dihydrolipoamide + Isobutyryl-CoA ⇌ CoA + S-(2-Methylpropanoyl)-dihydrolipoamide in the cytosol. 2 methylpropanoyl CoA enzyme N6 dihydrolipoyllysine S 2 methylpropanoyltransferase (EC 2.3.1.168), encoded by Aeromonas_bestiarum_S27_bc27__testmultiplegenomes.RAST.CDS.1464.
- H+ + Thiamine diphosphate + (S)-3-Methyl-2-oxopentanoate → CO2 + 2m1hbtpp in the cytosol. R07603 (EC 1.2.4.4), encoded by Aeromonas_bestiarum_S27_bc27__testmultiplegenomes.RAST.CDS.1467 and Aeromonas_bestiarum_S27_bc27__testmultiplegenomes.RAST.CDS.1465.
- 2-Oxoglutarate + L-Isoleucine ⇌ L-Glutamate + (S)-3-Methyl-2-oxopentanoate in the cytosol. L Isoleucine 2 oxoglutarate aminotransferase (EC 2.6.1.42), encoded by Aeromonas_bestiarum_S27_bc27__testmultiplegenomes.RAST.CDS.3244.
- Hydroxymethylglutaryl CoA ⇌ H2O + 3-Methylglutaconyl-CoA in the cytosol. S 3 Hydroxy 3 methylglutaryl CoA hydro lyase trans 3 methylglutaconyl CoA forming (EC 4.2.1.18), encoded by Aeromonas_bestiarum_S27_bc27__testmultiplegenomes.RAST.CDS.971.
- FADH2 + 3-Methylbut-2-enoyl-CoA → H+ + FAD + Isovaleryl-CoA in the cytosol. 3 methylbutanoyl CoA acceptor 2 3 oxidoreductase (EC 1.3.8.4, 1.3.99.10, 1.3.99.3), encoded by Aeromonas_bestiarum_S27_bc27__testmultiplegenomes.RAST.CDS.969.
- ATP + Bicarbonate + 3-Methylbut-2-enoyl-CoA → H+ + ADP + Phosphate + 3-Methylglutaconyl-CoA in the cytosol. 3 Methylcrotonoyl CoA carbon dioxide ligase ADP forming (EC 6.4.1.4), encoded by Aeromonas_bestiarum_S27_bc27__testmultiplegenomes.RAST.CDS.973 or Aeromonas_bestiarum_S27_bc27__testmultiplegenomes.RAST.CDS.970.
- L-Alanine + 2-Methyl-3-oxopropanoate ⇌ Pyruvate + 3aib_L in the cytosol. L Alanine 3 oxopropanoate aminotransferase (EC 2.6.1.18), encoded by Aeromonas_bestiarum_S27_bc27__testmultiplegenomes.RAST.CDS.3282 or Aeromonas_bestiarum_S27_bc27__testmultiplegenomes.RAST.CDS.3281 or Aeromonas_bestiarum_S27_bc27__testmultiplegenomes.RAST.CDS.2938.
- (S)-3-Hydroxy-2-methylbutyryl-CoA ⇌ H2O + Trans-2-Methylbut-2-enoyl-CoA in the cytosol. 2S 3S 3 Hydroxy 2 methylbutanoyl CoA hydro liase (EC 4.2.1.17), encoded by Aeromonas_bestiarum_S27_bc27__testmultiplegenomes.RAST.CDS.563 or Aeromonas_bestiarum_S27_bc27__testmultiplegenomes.RAST.CDS.3204 or Aeromonas_bestiarum_S27_bc27__testmultiplegenomes.RAST.CDS.2413 or Aeromonas_bestiarum_S27_bc27__testmultiplegenomes.RAST.CDS.982.
- H2O + 2-Methylprop-2-enoyl-CoA ⇌ (S)-3-Hydroxyisobutyryl-CoA in the cytosol. S 3 Hydroxyisobutyryl CoA hydro lyase (EC 4.2.1.17), encoded by Aeromonas_bestiarum_S27_bc27__testmultiplegenomes.RAST.CDS.3204 or Aeromonas_bestiarum_S27_bc27__testmultiplegenomes.RAST.CDS.563 or Aeromonas_bestiarum_S27_bc27__testmultiplegenomes.RAST.CDS.2413 or Aeromonas_bestiarum_S27_bc27__testmultiplegenomes.RAST.CDS.982.
- H2O + (S)-3-Hydroxyisobutyryl-CoA → H+ + CoA + 3-Hydroxy-2-methylpropanoate in the cytosol. S 3 Hydroxyisobutyryl CoA hydrolase (EC 3.1.2.4), encoded by Aeromonas_bestiarum_S27_bc27__testmultiplegenomes.RAST.CDS.965.